Organism: Selaginella moellendorffii. Proteins placed by automatic annotation (unreviewed entries).

Sub-pathway: UDP from UMP (UMPK route)
Step 1 of 1: UMP kinase (EC 2.7.4.22). Genes: SELMODRAFT_130301 (D8T2A1)
  UMP + ATP = UDP + ADP [RHEA:24400]

Sub-pathway: CTP from UDP
Step 2 of 2: CTP synthase (glutamine hydrolyzing) (EC 6.3.4.2). Genes: SELMODRAFT_168247 (D8R6B2), SELMODRAFT_96554 (D8RLY5), SELMODRAFT_97444 (D8RNG0), SELMODRAFT_268162 (D8S4P2), SELMODRAFT_109323 (D8S5U8), SELMODRAFT_268899 (D8SMW2)
  UTP + L-glutamine + ATP + H2O = CTP + L-glutamate + ADP + phosphate + 2 H(+) [RHEA:26426]

Not placed at a step:
Other members. Genes: SELMODRAFT_130409 (D8T2D7)

Pathway: CTP biosynthesis via de novo pathway (pyrimidine metabolism) in Selaginella moellendorffii.
